DTDP-L-rhamnose biosynthesis in Chryseobacterium piperi

Class: Carbohydrate biosynthesis. Proteins placed by automatic annotation (unreviewed entries).

Member: dTDP-4-dehydrorhamnose 3,5-epimerase (EC 5.1.3.13). Genes: IQ37_06120 (A0A086BKA8), IQ37_06235 (A0A086BKD0)
  dTDP-4-dehydro-6-deoxy-alpha-D-glucose = dTDP-4-dehydro-beta-L-rhamnose [RHEA:16969]
Member: dTDP-4-dehydrorhamnose reductase (EC 1.1.1.133). Genes: IQ37_13655 (A0A086B5Q0)
  dTDP-beta-L-rhamnose + NADP(+) = dTDP-4-dehydro-beta-L-rhamnose + NADPH + H(+) [RHEA:21796]
